guanosine deoxyribonucleotides de novo biosynthesis I

Organism: Kalanchoe fedtschenkoi
Source: KfedtschenkoiCyc enzyme list, placed on PMN pathways by enzyme name (computationally predicted pathway/genome database)

Steps:
1. GDP + a reduced thioredoxin => dGDP + an oxidized thioredoxin + H2O (EC 1.17.4.1; GDPREDUCT-RXN)
   enzyme: ribonucleoside-diphosphate reductase, encoded by Kaladp0026s0117, Kaladp0043s0219, Kaladp0131s0011, Kaladp0058s0307
2. ATP + dGDP => ADP + dGTP (EC 2.7.4.6; DGDPKIN-RXN)
   no enzyme is linked to this step in the database

Genes (4): Kaladp0026s0117, Kaladp0043s0219, Kaladp0131s0011, Kaladp0058s0307

Identifier: PWY-7226
Pathway class: Guanosine Deoxyribonucleotide De Novo Biosynthesis
Part of: superpathway of purine nucleotides de novo biosynthesis I; superpathway of guanosine nucleotides de novo biosynthesis I
Linked pathways: GDP -> guanosine ribonucleotides de novo biosynthesis
Evidence in the reference record: experimental

Summary (from the reference record of this pathway):
Once the ribonucleoside GDP is formed (see guanosine ribonucleotides de novo biosynthesis), it can be reduced to the deoxy form dGDP by the enzyme ribonucleoside diphosphate reductase. This enzyme can only accept ribonucleoside diphosphates, and are inacative with the mono- or triphosphate forms. dGDP is phosphorylated to the DNA precursor dGTP by the broad-substrate range nucleoside diphosphate kinase. This pathway is universal, and is found in archaea, bacteria, plants, fungi and animals.
